Organism: Xenorhabdus nematophila ATCC 19061. Proteins placed by automatic annotation (unreviewed entries).

Member: glycine hydroxymethyltransferase (EC 2.1.2.1). Genes: glyA (XNC1_4237, D3VDM0), glyA (XNC1_3292, D3VLL8)
  (6R)-5,10-methylene-5,6,7,8-tetrahydrofolate + glycine + H2O = (6S)-5,6,7,8-tetrahydrofolate + L-serine [RHEA:15481]
Member: methylenetetrahydrofolate reductase (NADH) (EC 1.5.1.54); methylenetetrahydrofolate reductase [NAD(P)H] (EC 1.5.1.20). Genes: metF (XNC1_0264, D3VH67)
  (6S)-5-methyl-5,6,7,8-tetrahydrofolate + NAD(+) = (6R)-5,10-methylene-5,6,7,8-tetrahydrofolate + NADH + H(+) [RHEA:19821]
Member: methenyltetrahydrofolate cyclohydrolase (EC 3.5.4.9); methylenetetrahydrofolate dehydrogenase (NADP(+)) (EC 1.5.1.5). Genes: folD (XNC1_3341, D3VLR5)
  (6R)-5,10-methenyltetrahydrofolate + H2O = (6R)-10-formyltetrahydrofolate + H(+) [RHEA:23700]
  (6R)-5,10-methylene-5,6,7,8-tetrahydrofolate + NADP(+) = (6R)-5,10-methenyltetrahydrofolate + NADPH [RHEA:22812]

Pathway: tetrahydrofolate interconversion (one-carbon metabolism) in Xenorhabdus nematophila ATCC 19061.
